# Sesquiterpenoid and triterpenoid biosynthesis - Cucumis melo (muskmelon)
KEGG pathway cmo00909
Organism: Cucumis melo (muskmelon) (Eukaryotes > Plants > Eudicots > Cucumber family)
The steps and any description are KEGG's general ones. This genome's genes are matched to them by orthology.
Class: Metabolism > Metabolism of terpenoids and polyketides

Sesquiterpenoids (C15 terpenoids) are a group of terpenoids consisting of three isoprene units. They are derive from farnesyl diphosphate (FPP) and can be cyclized to produce various skeletal structures. Sesquiterpenoid biosynthesis begins with the loss of diphosphate from FPP under the action of sesquiterpene synthesis enzymes, generating an allylic cation that is highly susceptible to intramolecular attacks. Cyclization of the farnesyl cation may take place onto either of the remaining double bonds with the result that 6-, 10-, or 11-membered rings may be formed. Many sesquiterpenoids have been isolated from plants, fungi, marine organisms, and Streptomyces species. This map shows a few examples of acyclic and cyclic sesquiterpenoids.

## Reactions
- trans,trans-Farnesyl diphosphate => Presqualene diphosphate. 2 trans,trans-Farnesyl diphosphate <=> Diphosphate + Presqualene diphosphate (R00702, EC 2.5.1.21). Catalysed by farnesyl-diphosphate farnesyltransferase: 103499718.
- Presqualene diphosphate => Squalene. Presqualene diphosphate + NADPH + H+ <=> Diphosphate + Squalene + NADP+ (R02872, EC 2.5.1.21). Catalysed by farnesyl-diphosphate farnesyltransferase: 103499718.
- Squalene => (S)-2,3-Epoxysqualene. Squalene + Oxygen + [Reduced NADPH---hemoprotein reductase] <=> (S)-2,3-Epoxysqualene + [Oxidized NADPH---hemoprotein reductase] + H2O (R02874, EC 1.14.14.17). Catalysed by squalene monooxygenase: 103495674, 103487810, 103493632.
- (S)-2,3-Epoxysqualene <=> Cucurbitadienol (R09688, EC 5.4.99.33). Catalysed by cucurbitadienol synthase: 103498907.
- (S)-2,3-Epoxysqualene <=> Isomultiflorenol (R09711, EC 5.4.99.36). Catalysed by isomultiflorenol synthase: 103500609.
- trans,trans-Farnesyl diphosphate => (-)-Germacrene D. trans,trans-Farnesyl diphosphate <=> (-)-Germacrene D + Diphosphate (R07648, EC 4.2.3.75). Catalysed by (-)-germacrene D synthase: TPS (103493391), 103490985, 107990967, 103491130, 103490898, 103491132, 103491131, 103501122, TPS (103493386), 103493390, 127150038.
- trans,trans-Farnesyl diphosphate => Nerolidol. trans,trans-Farnesyl diphosphate + H2O <=> Nerolidol + Diphosphate (R08374, EC 4.2.3.48). Catalysed by (3S,6E)-nerolidol synthase: 103485748, 103485759, 103489227, 103485753.
- (2E,6E)-Farnesol => 2-trans,6-trans-Farnesal. (2E,6E)-Farnesol + NAD+ <=> 2-trans,6-trans-Farnesal + NADH + H+ (R10412, EC 1.1.1.354). Catalysed by NAD+-dependent farnesol dehydrogenase: 103493529.
